# Vesicle trafficking > SNARE target membrane recognition and fusion complexes > Qa-type SNARE components > SYP8-group protein

Organism: Ostreococcus lucimarinus
Source: MapMan bin assignment (Mercator4 X4, Ensembl Plants 39)

Genes assigned to this bin (1):
- OSTLU_33506 (predicted protein)

Identifier: 22.8.1.5
Parent bin: Vesicle trafficking > SNARE target membrane recognition and fusion complexes > Qa-type SNARE components
